Purine nucleoside salvage in Arthrobacter crystallopoietes BAB-32

Class: Purine metabolism. Proteins placed by automatic annotation (unreviewed entries).

Member: purine-nucleoside phosphorylase (EC 2.4.2.1). Genes: D477_021008 (N1UTA5)
  a purine 2'-deoxy-D-ribonucleoside + phosphate = a purine nucleobase + 2-deoxy-alpha-D-ribose 1-phosphate [RHEA:36431]
